A KEGG organism pathway
Organism: Brachybacterium ginsengisoli (Prokaryotes > Bacteria > Actinomycetota > Brachybacterium)
Derived from the reference map by orthology, which does not show that the pathway is active here.

## Reaction sequence 1
(1) beta-D-Glucose 6-phosphate => D-Glucono-1,5-lactone 6-phosphate. beta-D-Glucose 6-phosphate + NADP+ <=> D-Glucono-1,5-lactone 6-phosphate + NADPH + H+ (R02736, EC 1.1.1.363, 1.1.1.49). Catalysed by glucose-6-phosphate 1-dehydrogenase: CFK41_09200. Alternatively: beta-D-Glucose 6-phosphate + NAD+ <=> D-Glucono-1,5-lactone 6-phosphate + NADH + H+ (R10907, EC 1.1.1.363, 1.1.1.388). Catalysed by glucose-6-phosphate 1-dehydrogenase: CFK41_09200; NAD+ dependent glucose-6-phosphate dehydrogenase: CFK41_06745.
(2) D-Glucono-1,5-lactone 6-phosphate => 6-Phospho-D-gluconate. D-Glucono-1,5-lactone 6-phosphate + H2O <=> 6-Phospho-D-gluconate (R02035, EC 3.1.1.31). Catalysed by 6-phosphogluconolactonase: CFK41_04455.
(3) 6-Phospho-D-gluconate => D-Ribulose 5-phosphate. 6-Phospho-D-gluconate + NADP+ <=> D-Ribulose 5-phosphate + CO2 + NADPH + H+ (R01528, EC 1.1.1.44). Catalysed by 6-phosphogluconate dehydrogenase: CFK41_12915. Alternatively: 6-Phospho-D-gluconate + NAD+ <=> D-Ribulose 5-phosphate + CO2 + NADH + H+ (R10221, EC 1.1.1.343). Catalysed by 6-phosphogluconate dehydrogenase: CFK41_12915.
(4) D-Ribulose 5-phosphate <=> D-Xylulose 5-phosphate (R01529, EC 5.1.3.1). Catalysed by ribulose-phosphate 3-epimerase: rpe (CFK41_08695).
(5) From the product of step 3: D-Ribulose 5-phosphate <=> D-Ribose 5-phosphate. D-Ribose 5-phosphate <=> D-Ribulose 5-phosphate (R01056, EC 5.3.1.6). Catalysed by ribose 5-phosphate isomerase B: CFK41_11080, CFK41_17155.
(6) D-Ribose 5-phosphate + D-Xylulose 5-phosphate <=> Sedoheptulose 7-phosphate + D-Glyceraldehyde 3-phosphate. Sedoheptulose 7-phosphate + D-Glyceraldehyde 3-phosphate <=> D-Ribose 5-phosphate + D-Xylulose 5-phosphate (R01641, EC 2.2.1.1). Catalysed by transketolase: CFK41_09190, CFK41_17200, CFK41_17205.
(7) Sedoheptulose 7-phosphate + D-Glyceraldehyde 3-phosphate <=> D-Erythrose 4-phosphate + D-Fructose 6-phosphate (R08575, EC 2.2.1.2). Catalysed by transaldolase: tal (CFK41_09195).
(8) D-Erythrose 4-phosphate + D-Xylulose 5-phosphate <=> D-Fructose 6-phosphate + D-Glyceraldehyde 3-phosphate. D-Fructose 6-phosphate + D-Glyceraldehyde 3-phosphate <=> D-Erythrose 4-phosphate + D-Xylulose 5-phosphate (R01067, EC 2.2.1.1). Catalysed by transketolase: CFK41_09190, CFK41_17200, CFK41_17205.
(9) D-Fructose 6-phosphate <=> alpha-D-Glucose 6-phosphate. alpha-D-Glucose 6-phosphate <=> D-Fructose 6-phosphate (R13199, EC 5.3.1.9). Catalysed by glucose-6-phosphate isomerase: CFK41_11395.
(10) alpha-D-Glucose 6-phosphate <=> beta-D-Glucose 6-phosphate (R02739, EC 5.3.1.9). Catalysed by glucose-6-phosphate isomerase: CFK41_11395.

## Reaction sequence 2 (genes listed for only part of it)
(1) D-Ribulose 5-phosphate + Formaldehyde <=> D-arabino-Hex-3-ulose 6-phosphate. Reaction R05338. No gene is listed for this step.
(2) D-arabino-Hex-3-ulose 6-phosphate <=> D-Fructose 6-phosphate. Reaction R05339. No gene is listed for this step.
(3) D-Fructose 6-phosphate => D-Fructose 1,6-bisphosphate. ATP + D-Fructose 6-phosphate <=> ADP + D-Fructose 1,6-bisphosphate (R00756, EC 2.7.1.11). Catalysed by 6-phosphofructokinase 2: CFK41_05495.
(4) D-Fructose 1,6-bisphosphate <=> D-Glyceraldehyde 3-phosphate. D-Fructose 1,6-bisphosphate <=> Glycerone phosphate + D-Glyceraldehyde 3-phosphate (R01068, EC 4.1.2.13). Catalysed by fructose-bisphosphate aldolase, class II: CFK41_03540.

## Further reactions
  2-Dehydro-3-deoxy-6-phospho-D-gluconate <=> D-Glyceraldehyde 3-phosphate + Pyruvate (R05605, EC 4.1.2.14). Catalysed by 2-dehydro-3-deoxyphosphogluconate aldolase / (4S)-4-hydroxy-2-oxoglutarate aldolase: CFK41_14580, CFK41_16545.
  D-Ribose 5-phosphate <=> 5-Phospho-alpha-D-ribose 1-diphosphate. ATP + D-Ribose 5-phosphate <=> AMP + 5-Phospho-alpha-D-ribose 1-diphosphate (R01049, EC 2.7.6.1). Catalysed by ribose-phosphate pyrophosphokinase: CFK41_10220.
  2-Dehydro-3-deoxy-D-gluconate => 2-Dehydro-3-deoxy-6-phospho-D-gluconate. ATP + 2-Dehydro-3-deoxy-D-gluconate <=> ADP + 2-Dehydro-3-deoxy-6-phospho-D-gluconate (R01541, EC 2.7.1.45). Catalysed by 2-dehydro-3-deoxygluconokinase: CFK41_14585, CFK41_16550.
  D-Xylulose 5-phosphate => D-Glyceraldehyde 3-phosphate. D-Xylulose 5-phosphate + Orthophosphate <=> Acetyl phosphate + D-Glyceraldehyde 3-phosphate + H2O (R01621, EC 4.1.2.9). Catalysed by xylulose-5-phosphate/fructose-6-phosphate phosphoketolase: CFK41_05550.
  D-Fructose 6-phosphate <=> D-Fructose 1,6-bisphosphate. Diphosphate + D-Fructose 6-phosphate <=> Orthophosphate + D-Fructose 1,6-bisphosphate (R00764, EC 2.7.1.90). Catalysed by diphosphate-dependent phosphofructokinase: CFK41_06870.
  alpha-D-Glucose 6-phosphate <=> beta-D-Fructose 6-phosphate (R02740, EC 5.3.1.9). Catalysed by glucose-6-phosphate isomerase: CFK41_11395.
  D-Gluconic acid => 6-Phospho-D-gluconate. ATP + D-Gluconic acid <=> ADP + 6-Phospho-D-gluconate (R01737, EC 2.7.1.12). Catalysed by gluconokinase: CFK41_00460.
  D-Glucono-1,5-lactone => D-Gluconic acid. D-Glucono-1,5-lactone + H2O <=> D-Gluconic acid (R01519, EC 3.1.1.17). Catalysed by gluconolactonase: CFK41_14775.
  D-Ribose <=> D-Ribose 5-phosphate. ATP + D-Ribose <=> ADP + D-Ribose 5-phosphate (R01051, EC 2.7.1.15). Catalysed by ribokinase: rbsK (CFK41_04745), CFK41_14725.
  alpha-D-Ribose 1-phosphate <=> D-Ribose 5-phosphate (R01057, EC 5.4.2.2). Catalysed by phosphoglucomutase: CFK41_13255.
  2-Deoxy-D-ribose 5-phosphate <=> D-Glyceraldehyde 3-phosphate. 2-Deoxy-D-ribose 5-phosphate <=> D-Glyceraldehyde 3-phosphate + Acetaldehyde (R01066, EC 4.1.2.4). Catalysed by deoxyribose-phosphate aldolase: deoC (CFK41_04760), CFK41_06070.
  Deoxyribose <=> 2-Deoxy-D-ribose 5-phosphate. 2-Deoxy-D-ribose 5-phosphate + ADP <=> Deoxyribose + ATP (R02750, EC 2.7.1.15, 2.7.1.229). Catalysed by ribokinase: rbsK, CFK41_14725.

Name of this pathway: Pentose phosphate pathway - Brachybacterium ginsengisoli
KEGG pathway bgg00030
Class: Metabolism > Carbohydrate metabolism

The pentose phosphate pathway is a process of glucose turnover that produces NADPH as reducing equivalents and pentoses as essential parts of nucleotides. There are two different phases in the pathway. One is irreversible oxidative phase in which glucose-6P is converted to ribulose-5P by oxidative decarboxylation, and NADPH is generated. The other is reversible non-oxidative phase in which phosphorylated sugars are interconverted to generate xylulose-5P, ribulose-5P, and ribose-5P. Phosphoribosyl pyrophosphate (PRPP) formed from ribose-5P is an activated compound used in the biosynthesis of histidine and purine/pyrimidine nucleotides. This pathway map also shows the Entner-Doudoroff pathway where 6-P-gluconate is dehydrated and then cleaved into pyruvate and glyceraldehyde-3P.

## Modules complete in this genome
  Glucuronate degradation, glucuronate => pyruvate + glyceraldehyde-3P (M00061)
  Pentose phosphate pathway (Pentose phosphate cycle) (M00004)
  PRPP biosynthesis, ribose-5P => PRPP (M00005)
  Pentose phosphate pathway, oxidative phase, glucose-6P => ribulose-5P (M00006)
  Pentose phosphate pathway, non-oxidative phase, fructose-6P => ribose-5P (M00007)
